Pathway: Pathogenic Escherichia coli infection - Leclercia pneumoniae
KEGG pathway lpnu05130
Organism: Leclercia pneumoniae (Prokaryotes > Bacteria > Enterobacteria > Leclercia)
Derived from the reference map by orthology, which does not show that the pathway is active here.
Only part of this genome's gene assignments is listed here.
Class: Human Diseases > Infectious disease: bacterial

Genes
  gap (KQ929_09380): type I glyceraldehyde-3-phosphate dehydrogenase [K00134; EC 1.2.1.12]
  gapA (KQ929_11860): glyceraldehyde-3-phosphate dehydrogenase [K00134; EC 1.2.1.12]
